Glyoxylate cycle in Neoroseomonas marina

Class: Carbohydrate metabolism. Proteins placed by automatic annotation (unreviewed entries).

Sub-pathway: (S)-malate from isocitrate
Step 2 of 2: malate synthase (EC 2.3.3.9). Genes: glcB (GWK16_12250, A0A848EEV7)
  glyoxylate + acetyl-CoA + H2O = (S)-malate + CoA + H(+) [RHEA:18181]
